Carotenoid biosynthesis - Methyloprofundus sp. INp10_methR40d
KEGG pathway mein00906
Organism: Methyloprofundus sp. INp10_methR40d (Prokaryotes > Bacteria > other Gammaproteobacteria > Methyloprofundus)
Projected from a reference pathway through KEGG orthologs, so not all of it need apply to this organism.
Class: Metabolism > Metabolism of terpenoids and polyketides

## Reactions
- trans,trans-Farnesyl diphosphate => Presqualene diphosphate. 2 trans,trans-Farnesyl diphosphate <=> Diphosphate + Presqualene diphosphate (R00702, EC 2.5.1.96). Catalysed by 4,4'-diapophytoene synthase: methR_P0254.
- Presqualene diphosphate => 4,4'-Diapophytoene. Presqualene diphosphate <=> 4,4'-Diapophytoene + Diphosphate (R09793, EC 2.5.1.96). Catalysed by 4,4'-diapophytoene synthase: methR_P0254.
